RNA biosynthesis > RNA polymerase II-dependent transcription > transcription co-activation > TFIId complex
Populus trichocarpa, MapMan bin assignment (PLAZA 5.0)

Identifier: 15.3.4.2
Parent bin: RNA biosynthesis > RNA polymerase II-dependent transcription > transcription co-activation
Child terms with annotated genes: RNA biosynthesis > RNA polymerase II-dependent transcription > transcription co-activation > TFIId complex > TATA-box-binding component (2); RNA biosynthesis > RNA polymerase II-dependent transcription > transcription co-activation > TFIId complex > component TAF15 (2); RNA biosynthesis > RNA polymerase II-dependent transcription > transcription co-activation > TFIId complex > component HAF/TAF1 (2); RNA biosynthesis > RNA polymerase II-dependent transcription > transcription co-activation > TFIId complex > component TAF2 (1); RNA biosynthesis > RNA polymerase II-dependent transcription > transcription co-activation > TFIId complex > component TAF4 (2); RNA biosynthesis > RNA polymerase II-dependent transcription > transcription co-activation > TFIId complex > component TAF7 (2); RNA biosynthesis > RNA polymerase II-dependent transcription > transcription co-activation > TFIId complex > component TAF8 (6); RNA biosynthesis > RNA polymerase II-dependent transcription > transcription co-activation > TFIId complex > component TAF11 (2); RNA biosynthesis > RNA polymerase II-dependent transcription > transcription co-activation > TFIId complex > component SPT3/TAF13 (1); RNA biosynthesis > RNA polymerase II-dependent transcription > transcription co-activation > TFIId complex > component TAF14 (3)

RNA biosynthesis > RNA polymerase II-dependent transcription > transcription co-activation > TFIId complex > TATA-box-binding component (2):
LOC7489675, Potri.019G033300

RNA biosynthesis > RNA polymerase II-dependent transcription > transcription co-activation > TFIId complex > component TAF15 (2):
- LOC7481594 (transcription initiation factor TFIID subunit 15)
- LOC7498166 (transcription initiation factor TFIID subunit 15)

RNA biosynthesis > RNA polymerase II-dependent transcription > transcription co-activation > TFIId complex > component HAF/TAF1 (2):
LOC7472543, LOC7486075

RNA biosynthesis > RNA polymerase II-dependent transcription > transcription co-activation > TFIId complex > component TAF2 (1):
LOC18105528

RNA biosynthesis > RNA polymerase II-dependent transcription > transcription co-activation > TFIId complex > component TAF4 (2):
- LOC7462851 (transcription initiation factor TFIID subunit 4b)
- LOC7497338 (transcription initiation factor TFIID subunit 4b)

RNA biosynthesis > RNA polymerase II-dependent transcription > transcription co-activation > TFIId complex > component TAF7 (2):
LOC7463581, LOC7457707

RNA biosynthesis > RNA polymerase II-dependent transcription > transcription co-activation > TFIId complex > component TAF8 (6):
LOC7457637, LOC7480583, Potri.012G119500, LOC7484577, LOC18100163, LOC7486490

RNA biosynthesis > RNA polymerase II-dependent transcription > transcription co-activation > TFIId complex > component TAF11 (2):
- LOC7491456 (transcription initiation factor TFIID subunit 11)
- Potri.003G157450

RNA biosynthesis > RNA polymerase II-dependent transcription > transcription co-activation > TFIId complex > component SPT3/TAF13 (1):
LOC7495223

RNA biosynthesis > RNA polymerase II-dependent transcription > transcription co-activation > TFIId complex > component TAF14 (3):
LOC7494288 LOC7480178 LOC7453610
